Organism: Rosistilla oblonga. Proteins placed by automatic annotation (unreviewed entries).

Member: 3-deoxy-8-phosphooctulonate synthase (EC 2.5.1.55). Genes: kdsA (Mal33_16130, A0A518IRA5)
  D-arabinose 5-phosphate + phosphoenolpyruvate + H2O = 3-deoxy-alpha-D-manno-2-octulosonate-8-phosphate + phosphate [RHEA:14053]

Pathway: lipopolysaccharide biosynthesis (bacterial outer membrane biogenesis) in Rosistilla oblonga.
